A KEGG organism pathway
Organism: Phocoenobacter skyensis (Prokaryotes > Bacteria > other Gammaproteobacteria > Phocoenobacter)
Projected from a reference pathway through KEGG orthologs, so not all of it need apply to this organism.

Reactions
  L-Leucine <=> 4-Methyl-2-oxopentanoate. L-Leucine + 2-Oxoglutarate <=> 4-Methyl-2-oxopentanoate + L-Glutamate (R01090, EC 2.6.1.42). Catalysed by branched-chain amino acid aminotransferase: A6B44_06785.
  Enzyme N6-(dihydrolipoyl)lysine => Enzyme N6-(lipoyl)lysine. Enzyme N6-(dihydrolipoyl)lysine + NAD+ <=> Enzyme N6-(lipoyl)lysine + NADH + H+ (R07618, EC 1.8.1.4). Catalysed by dihydrolipoyl dehydrogenase: A6B44_00920.
  (S)-Methylmalonate semialdehyde => Methylmalonate. (S)-Methylmalonate semialdehyde + NAD+ + H2O <=> Methylmalonate + NADH + H+ (R03869, EC 1.2.1.3). Catalysed by aldehyde dehydrogenase (NAD+): A6B44_04695.
  L-Valine <=> 3-Methyl-2-oxobutanoic acid. L-Valine + 2-Oxoglutarate <=> 3-Methyl-2-oxobutanoic acid + L-Glutamate (R01214, EC 2.6.1.42). Catalysed by branched-chain amino acid aminotransferase: A6B44_06785.
  2-Methyl-3-oxopropanoate => Propanoyl-CoA. 2-Methyl-3-oxopropanoate + CoA + NAD+ <=> Propanoyl-CoA + CO2 + NADH + H+ (R00922, EC 1.2.1.27). Catalysed by malonate-semialdehyde dehydrogenase (acetylating) / methylmalonate-semialdehyde dehydrogenase: A6B44_02930.
  L-Isoleucine <=> (S)-3-Methyl-2-oxopentanoic acid. L-Isoleucine + 2-Oxoglutarate <=> (S)-3-Methyl-2-oxopentanoic acid + L-Glutamate (R02199, EC 2.6.1.42). Catalysed by branched-chain amino acid aminotransferase: A6B44_06785.

Name of this pathway: Valine, leucine and isoleucine degradation - Phocoenobacter skyensis
KEGG pathway psky00280
Class: Metabolism > Amino acid metabolism
